One subsystem of Gut microbiome atlas model msp_0590, a genome-scale metabolic model of unclassified Parabacteroides (metagenomic species pangenome msp_0590): 16 reactions.
The model file names no subsystems; reactions are grouped by the subsystem or pathway that their identifiers have in BiGG, VMH, KEGG or MetaCyc, so a group may be only a fragment of its pathway.

- Acetyl-CoA + L-Serine → CoA + O-Acetyl-L-serine in the cytosol. serine O-acetyltransferase (EC 2.3.1.30), no gene assigned.
- H2S + O-Acetyl-L-serine → Acetate + H+ + L-Cysteine in the cytosol. O3-Acetyl-L-serine acetate-lyase (adding hydrogen sulfide) (EC 2.5.1.47, 2.5.1.65, 4.2.99.8), no gene assigned.
- H2O + L-Cysteine → NH3 + Pyruvate + H2S in the cytosol. L-Cysteine L-homocysteine-lyase (deaminating) (EC 4.1.99.1, 4.4.1.1, 4.4.1.8), no gene assigned.
- H2O + L-Cystine ⇌ NH3 + Pyruvate + Thiocysteine in the cytosol. L-Cystine Lysteine-lyase (deaminating) (EC 4.4.1.1, 4.4.1.8), no gene assigned.
- H2S + O-Acetyl-L-homoserine → Acetate + H+ + Homocysteine in the cytosol. O-Acetyl-L-homoserine acetate-lyase (adding methanethiol) (EC 2.5.1.49, 4.2.99.8, 4.2.99.10), no gene assigned.
- Adenosine + Homocysteine → H2O + S-Adenosyl-homocysteine in the cytosol. S-Adenosyl-L-homocysteine hydrolase (EC 3.3.1.1), no gene assigned.
- H2O + S-Adenosyl-homocysteine ⇌ Adenine + S-Ribosylhomocysteine in the cytosol. S-Adenosyl-L-homocysteine homocysteinylribohydrolase (EC 3.2.2.9), no gene assigned.
- 5-Methyltetrahydrofolate + Homocysteine → L-Methionine + Tetrahydrofolate in the cytosol. 5-Methyltetrahydrofolate:L-homocysteine S-methyltransferase (EC 2.1.1.13, 2.1.1.14), no gene assigned.
- H2O + ATP + L-Methionine ⇌ Phosphate + PPi + S-Adenosyl-L-methionine in the cytosol. ATP:L-methione S-adenosyltransferase (EC 2.5.1.6), no gene assigned.
- L-Glutamate + 4-methylthio 2-oxobutyrate ⇌ 2-Oxoglutarate + L-Methionine in the cytosol. 2-keto-4-methylthiobutyrate transamination (EC 2.6.1.5, 2.6.1.57), no gene assigned.
- 2-Oxoglutarate + L-Cysteine ⇌ L-Glutamate + Mercaptopyruvate in the cytosol. L-Cysteine:2-oxoglutarate aminotransferase (EC 2.6.1.3, 2.6.1.1), no gene assigned.
- 2-Oxoglutarate + L-Cysteate ⇌ L-Glutamate + 3-Sulfopyruvate in the cytosol. L-Cysteate:2-oxoglutarate aminotransferase (EC 2.6.1.1), no gene assigned.
- L-Glutamate + 3-Sulfinopyruvate → 2-Oxoglutarate + 3-Sulfinoalanine in the cytosol. 3-Sulfino-L-alanine:2-oxoglutarate aminotransferase (EC 2.6.1.1), no gene assigned.
- Acetyl-CoA + L-Homoserine → CoA + O-Acetyl-L-homoserine in the cytosol. Acetyl-CoA:L-homoserine O-acetyltransferase (EC 2.3.1.31), no gene assigned.
- H2S2O3 + O-Acetyl-L-homoserine + trdrd → Acetate + Sulfite + Homocysteine + trdox in the cytosol. O-Acetyl-L-homoserine acetate-lyase (adding methanethiol) (EC 2.5.1.49), no gene assigned.
- Succinyl-CoA + L-Homoserine → CoA + O-Succinyl-L-homoserine in the cytosol. Succinyl-CoA:L-homoserine O-succinyltransferase (EC 2.3.1.46), no gene assigned.

Subsystem: Cysteine and methionine metabolism